BARX1: predicted functional interactions
Reactome functional interaction network. Organism: Homo sapiens.

BARX1 has a predicted functional interaction (classifier score) with FOXS1 (0.90), HOXB6 (0.89), HOXC5 (0.89), HOXD12 (0.91), HOXD4 (0.89), HOXD9 (0.91).